Pathway: Sulfur metabolism - Paraburkholderia largidicola
KEGG pathway plad00920
Organism: Paraburkholderia largidicola (Prokaryotes > Bacteria > Betaproteobacteria > Paraburkholderia)
The steps and any description are KEGG's general ones. This genome's genes are matched to them by orthology.
Only part of this genome's gene assignments is listed here.
Class: Metabolism > Energy metabolism

Cysteine biosynthesis, serine => cysteine (module M00021, complete in this genome)
Step 1: L-Serine => O-Acetyl-L-serine. L-Serine + Acetyl-CoA <=> O-Acetyl-L-serine + CoA (R00586, EC 2.3.1.30). Catalysed by serine O-acetyltransferase: PPGU16_45920.
Step 2: O-Acetyl-L-serine + Hydrogen sulfide => L-Cysteine. O-Acetyl-L-serine + Hydrogen sulfide <=> L-Cysteine + Acetate (R00897, EC 2.5.1.47). Catalysed by cysteine synthase: cysM_2 (PPGU16_67320).

Further reactions
- Sulfate <=> Adenylyl sulfate. ATP + Sulfate <=> Diphosphate + Adenylyl sulfate (R00529, EC 2.7.7.4). Catalysed by sulfate adenylyltransferase subunit 1: cysN (PPGU16_24270); sulfate adenylyltransferase subunit 2: cysD_2 (PPGU16_24280).
- Thiosulfate => Sulfate. Thiosulfate + 5 H2O + 8 Ferricytochrome c <=> 2 Sulfate + 8 Ferrocytochrome c + 10 H+ (R10151). Catalysed by sulfane dehydrogenase subunit SoxC: PPGU16_77340.
- O-Succinyl-L-homoserine + Hydrogen sulfide => Succinate + L-Homocysteine. O-Succinyl-L-homoserine + Hydrogen sulfide <=> L-Homocysteine + Succinate (R01288, EC 2.5.1.-). Catalysed by O-succinylhomoserine sulfhydrylase: metZ (PPGU16_51200).

Other genes on the map
- cysT (PPGU16_17050): sulfate/thiosulfate transport system permease protein [K02046]
- sbp_1 (PPGU16_02200): sulfate/thiosulfate transport system substrate-binding protein [K02048]
- tauB (PPGU16_67380): taurine transport system ATP-binding protein [K10831; EC 7.6.2.7]
- PPGU16_70650: ABC transporter substrate-binding protein [K15553]
- PPGU16_70660: hypothetical protein [K15553]
- PPGU16_70470: ABC transporter permease [K15554]
- sbp_2 (PPGU16_17060): sulfate/thiosulfate transport system substrate-binding protein [K23163]

Modules complete in this genome
- Cysteine biosynthesis, serine => cysteine (M00021)
